L-isoleucine biosynthesis in Synergistes jonesii

Class: Amino-acid biosynthesis. Proteins placed by automatic annotation (unreviewed entries).

Sub-pathway: 2-oxobutanoate from L-threonine
Step 1 of 1: threonine ammonia-lyase (EC 4.3.1.19). Genes: ilvA (EH55_00050, A0A073IRE9)
  L-threonine = 2-oxobutanoate + NH4(+) [RHEA:22108]

Sub-pathway: L-isoleucine from 2-oxobutanoate
Step 1 of 4: acetolactate synthase (EC 2.2.1.6). Genes: EH55_00135 (A0A073IT21), EH55_00145 (A0A073ITZ9)
  2 pyruvate + H(+) = (2S)-2-acetolactate + CO2 [RHEA:25249]
Step 2 of 4: ketol-acid reductoisomerase (NADP(+)) (EC 1.1.1.86); ketol-acid reductoisomerase [NAD(P)(+)] (EC 1.1.1.383). Genes: ilvC (EH55_00140, A0A073ITR8)
  (2R)-2,3-dihydroxy-3-methylbutanoate + NADP(+) = (2S)-2-acetolactate + NADPH + H(+) [RHEA:22068]
  (2R,3R)-2,3-dihydroxy-3-methylpentanoate + NADP(+) = (S)-2-ethyl-2-hydroxy-3-oxobutanoate + NADPH + H(+) [RHEA:13493]
Step 3 of 4: dihydroxy-acid dehydratase (EC 4.2.1.9). Genes: EH55_04525 (A0A073IPH3)
  (2R)-2,3-dihydroxy-3-methylbutanoate = 3-methyl-2-oxobutanoate + H2O [RHEA:24809]
Step 3 of 4: dihydroxy-acid dehydratase (EC 4.2.1.9). Genes: ilvD (EH55_00150, A0A073J5F6)
  (2R,3R)-2,3-dihydroxy-3-methylpentanoate = (S)-3-methyl-2-oxopentanoate + H2O [RHEA:27694]
  (2R)-2,3-dihydroxy-3-methylbutanoate = 3-methyl-2-oxobutanoate + H2O [RHEA:24809]
